# Nitrogen metabolism - Ruminococcaceae bacterium CPB6
KEGG pathway rbp00910
Organism: Ruminococcaceae bacterium CPB6 (Prokaryotes > Bacteria > Clostridia > unclassified Oscillospiraceae)
Projected from a reference pathway through KEGG orthologs, so not all of it need apply to this organism.
Class: Metabolism > Energy metabolism

The biological process of the nitrogen cycle is a complex interplay among different microorganisms catalyzing different reactions, where nitrogen is found in various oxidation states ranging from +5 in nitrate to -3 in ammonia. The core nitrogen cycle involves four reduction pathways and two oxidation pathways. Nitrogen fixation is the process of reducing atmospheric molecular nitrogen to ammonia, a biologically useful reduced form incorporated into amino acids and other vital compounds. The ability of fixing atmospheric nitrogen by the nitrogenase enzyme complex is present in restricted prokaryotes (diazotrophs). The other reduction pathways are assimilatory nitrate reduction and dissimilatory nitrate reduction both for conversion to ammonia, and denitrification. Denitrification is a respiration in which nitrate or nitrite is reduced as a terminal electron acceptor under low oxygen or anoxic conditions, producing gaseous nitrogen compounds (N2, NO and N2O) to the atmosphere. The two oxidation pathways are nitrification and anaerobic ammonium oxidation (anammox). Nitrification is the oxidation of ammonia (NH3) with oxygen into nitrite followed by the oxidation of nitrite into nitrate. The first step is performed by ammonia-oxidizing microorganisms (e.g., Nitrosomonas and Nitrosococcus) and the second step by nitrite-oxidizing microorganisms (e.g., Nitrobacter). Anammox is a biochemical process of oxidizing ammonium (NH4+) into dinitrogen gas (N2) using nitrite as an electron acceptor. It occurs in the anammoxosome, a membrane bound compartment inside the cytoplasm, of anammox bacteria (e.g., Planctomycetes).

Reactions:
  Nitrogen => Ammonia. 16 ATP + Nitrogen + 8 Reduced ferredoxin + 8 H+ + 16 H2O <=> 16 Orthophosphate + 16 ADP + 8 Oxidized ferredoxin + 2 Ammonia + Hydrogen (R05185, EC 1.18.6.1). Catalysed by nitrogenase iron protein NifH: B6259_01920, B6259_01935.
  Ammonia => L-Glutamine. ATP + L-Glutamate + Ammonia <=> ADP + Orthophosphate + L-Glutamine (R00253, EC 6.3.1.2). Catalysed by glutamine synthetase: B6259_06825, B6259_07560.
  L-Glutamate <=> Ammonia. L-Glutamate + NADP+ + H2O <=> 2-Oxoglutarate + Ammonia + NADPH + H+ (R00248, EC 1.4.1.13, 1.4.1.4). Catalysed by glutamate dehydrogenase (NADP+): B6259_01650; glutamate synthase (NADPH) small chain: B6259_04990.
  L-Glutamine => L-Glutamate. 2 L-Glutamate + NADP+ <=> L-Glutamine + 2-Oxoglutarate + NADPH + H+ (R00114, EC 1.4.1.13). Catalysed by glutamate synthase (NADPH) small chain: B6259_04990.
  CO2 => HCO3-. HCO3- + H+ <=> CO2 + H2O (R10092, EC 4.2.1.1). Catalysed by carbonic anhydrase: B6259_07545.
  Hydroxylamine => Ammonia. Ammonia + NAD+ + H2O <=> Hydroxylamine + NADH + H+ (R00143, EC 1.7.99.1). Catalysed by hydroxylamine reductase: B6259_00810.
